Arginine and proline metabolism in endosymbiont of Ridgeia piscesae
Subsystem of EMBL GEMs endosymbiont of Ridgeia piscesae, a genome-scale metabolic model of endosymbiont of Ridgeia piscesae. It holds 29 reactions and 25 genes.
The model file names no subsystems; reactions are grouped by the subsystem or pathway that their identifiers have in BiGG, VMH, KEGG or MetaCyc, so a group may be only a fragment of its pathway.

reaction | equation | compartment | EC | gene rule | PMID
Acetylornithine deacetylase | N2-Acetyl-L-ornithine + H2O -> Acetate + Ornithine | cytosol | 3.5.1.16 | WP_082626864.1 | -
Ornithine carbamoyltransferase | Carbamoyl phosphate + Ornithine <-> L-Citrulline + H+ + Phosphate | cytosol | 2.1.3.3 | WP_057956611.1 | -
Argininosuccinate synthase | L-Aspartate + ATP + L-Citrulline -> AMP + N(omega)-(L-Arginino)succinate + H+ + Diphosphate | cytosol | 6.3.4.5 | WP_057957190.1 | -
Argininosuccinate lyase | N(omega)-(L-Arginino)succinate <-> L-Arginine + Fumarate | cytosol | 4.3.2.1 | WP_057956331.1 | -
Arginine decarboxylase | L-Arginine + H+ -> Agmatine + CO2 | cytosol | 4.1.1.19 | WP_057955705.1 | -
Adenosylmethionine decarboxylase | S-Adenosyl-L-methionine + H+ -> S-Adenosylmethioninamine + CO2 | cytosol | 4.1.1.50 | WP_057955655.1 | -
Spermidine synthase | S-Adenosylmethioninamine + Putrescine -> 5-Methylthioadenosine + H+ + Spermidine | cytosol | 2.5.1.16 | WP_057955702.1 | -
5  methylthioadenosine phosphorylase | 5-Methylthioadenosine + Phosphate -> Adenine + 5-Methylthio-5-deoxy-D-ribose 1-phosphate | cytosol | 2.4.2.28 | WP_057955812.1 | -
5-methylthioribose-1-phosphate isomerase | 5-Methylthio-5-deoxy-D-ribose 1-phosphate <-> 5-Methylthio-5-deoxy-D-ribulose 1-phosphate | cytosol | 5.3.1.23 | WP_082626801.1 | -
5-Methylthio-5-deoxy-D-ribulose 1-phosphate dehydratase | 5-Methylthio-5-deoxy-D-ribulose 1-phosphate -> H2O + 2,3-diketo-5-methylthio-1-phosphopentane | cytosol | 4.2.1.109 | - | -
2,3-diketo-5-methylthio-1-phosphopentane degradation reaction | 3 H2O + 2 NAD+ + 2,3-diketo-5-methylthio-1-phosphopentane -> Formate + 4 H+ + 2 NADH + Phosphate + 2-keto-4-methylthiobutyrate | cytosol | - | - | -
2-keto-4-methylthiobutyrate transamination | L-Glutamate + 2-keto-4-methylthiobutyrate -> 2-Oxoglutarate + L-Methionine | cytosol | 2.6.1.5, 2.6.1.57 | WP_082626787.1 | -
4-aminobutyrate transaminase | 4-Aminobutanoate + 2-Oxoglutarate -> L-Glutamate + Succinic semialdehyde | cytosol | 2.6.1.19 | - | -
N-acetylglutamate synthase | Acetyl-CoA + L-Glutamate -> N-Acetyl-L-glutamate + CoA + H+ | cytosol | 2.3.1.1 | WP_057954995.1 or WP_082626863.1 | -
Acetylglutamate kinase | N-Acetyl-L-glutamate + ATP -> N-Acetyl-L-glutamyl 5-phosphate + ADP | cytosol | 2.7.2.8 | WP_057956176.1 | -
N-acetyl-g-glutamyl-phosphate reductase | N-Acetyl-L-glutamate 5-semialdehyde + NADP+ + Phosphate <-> N-Acetyl-L-glutamyl 5-phosphate + H+ + NADPH | cytosol | 1.2.1.38 | WP_057955379.1 | -
Acetylornithine transaminase | N2-Acetyl-L-ornithine + 2-Oxoglutarate <-> N-Acetyl-L-glutamate 5-semialdehyde + L-Glutamate | cytosol | 2.6.1.11 | WP_057956612.1 | -
Glutamate 5-kinase | ATP + L-Glutamate -> ADP + L-Glutamate 5-phosphate | cytosol | 2.7.2.11 | WP_057956066.1 | -
Glutamate-5-semialdehyde dehydrogenase | L-Glutamate 5-phosphate + H+ + NADPH -> L-Glutamate 5-semialdehyde + NADP+ + Phosphate | cytosol | 1.2.1.41 | WP_057956915.1 | -
Succinate-semialdehyde dehydrogenase (NAD) | H2O + NAD+ + Succinic semialdehyde -> 2 H+ + NADH + Succinate | cytosol | 1.2.1.24 | WP_057955930.1 or WP_057956297.1 | -
Succinate-semialdehyde dehydrogenase (NADP) | H2O + NADP+ + Succinic semialdehyde -> 2 H+ + NADPH + Succinate | cytosol | 1.2.1.79 | WP_057956297.1 | -
Putrescine Transaminase | 2-Oxoglutarate + Putrescine -> 4-Aminobutanal + L-Glutamate | cytosol | 2.6.1.82 | - | -
Aminobutyraldehyde dehydrogenase | 4-Aminobutanal + H2O + NAD+ -> 4-Aminobutanoate + 2 H+ + NADH | cytosol | 1.2.1.3 | WP_057956297.1 | -
Aminopeptidase (pro-gly) | H2O + L-Prolinylglycine -> Glycine + L-Proline | cytosol | - | WP_057955999.1 or WP_057956055.1 | -
Proline dehydrogenase | FAD + L-Proline -> 1-Pyrroline-5-carboxylate + FADH2 + H+ | cytosol | 1.5.99.8 | WP_082626777.1 | -
1-pyrroline-5-carboxylate dehydrogenase | 1-Pyrroline-5-carboxylate + 2 H2O + NAD+ -> L-Glutamate + H+ + NADH | cytosol | 1.5.1.12 | WP_082626777.1 | -
Pyrroline-5-carboxylate reductase | 1-Pyrroline-5-carboxylate + 2 H+ + NADPH -> NADP+ + L-Proline | cytosol | 1.5.1.2 | WP_082626975.1 | -
Arginine decarboxylase | L-Arginine + H+ -> Agmatine + CO2 | periplasm | 4.1.1.19 | WP_057955705.1 | -
Carbamoyl-phosphate synthase (glutamine-hydrolysing) | 2 ATP + L-Glutamine + H2O + Bicarbonate -> 2 ADP + Carbamoyl phosphate + L-Glutamate + 2 H+ + Phosphate | cytosol | 6.3.5.5 | WP_057956011.1 or WP_057956012.1 or (WP_057956011.1 and WP_057956012.1) | -